Molybdopterin biosynthesis in Kineobactrum sediminis

Class: Cofactor biosynthesis. Proteins placed by automatic annotation (unreviewed entries).

Member: molybdopterin synthase (EC 2.8.1.12). Genes: CWI75_08385 (A0A2N5Y363)
  2 [molybdopterin-synthase sulfur-carrier protein]-C-terminal-Gly-aminoethanethioate + cyclic pyranopterin phosphate + H2O = molybdopterin + 2 [molybdopterin-synthase sulfur-carrier protein]-C-terminal Gly-Gly + 2 H(+) [RHEA:26333]
Member: molybdopterin molybdotransferase (EC 2.10.1.1). Genes: CWI75_17025 (A0A2N5XYC1)
  adenylyl-molybdopterin + molybdate = Mo-molybdopterin + AMP + H(+) [RHEA:35047]
Member: GTP 3',8-cyclase (EC 4.1.99.22). Genes: moaA (CWI75_01940, A0A2N5Y6W1)
  GTP + AH2 + S-adenosyl-L-methionine = (8S)-3',8-cyclo-7,8-dihydroguanosine 5'-triphosphate + 5'-deoxyadenosine + L-methionine + A + H(+) [RHEA:49576]
Member: cyclic pyranopterin monophosphate synthase (EC 4.6.1.17). Genes: moaC (CWI75_08375, A0A2N5Y2G3)
  (8S)-3',8-cyclo-7,8-dihydroguanosine 5'-triphosphate = cyclic pyranopterin phosphate + diphosphate [RHEA:49580]
Other members. Genes: moaB (CWI75_17020, A0A2N5XYC3)
